Lysine and threonine metabolism in Amborella trichopoda

Organism: Amborella trichopoda. PlantSEED functional roles with their genes and reactions; genes were assigned by protein similarity to curated Arabidopsis enzymes.

Aspartokinase (EC 2.7.2.4)
  genes: evm_27.model.AmTr_v1.0_scaffold00016.129, evm_27.model.AmTr_v1.0_scaffold00002.450
  ATP + L-Aspartate <=> ADP + 4-Phospho-L-aspartate
Aspartate-semialdehyde dehydrogenase (EC 1.2.1.11)
  genes: evm_27.model.AmTr_v1.0_scaffold00032.259
  NADP + Phosphate + L-Aspartate4-semialdehyde <=> NADPH + H+ + 4-Phospho-L-aspartate
Homoserine kinase (EC 2.7.1.39)
  genes: evm_27.model.AmTr_v1.0_scaffold00154.31, evm_27.model.AmTr_v1.0_scaffold00041.39
  ATP + L-Homoserine <=> ADP + H+ + O-Phospho-L-homoserine
Threonine synthase (EC 4.2.3.1)
  genes: evm_27.model.AmTr_v1.0_scaffold00146.23
  H2O + O-Phospho-L-homoserine => Phosphate + L-Threonine
Homoserine dehydrogenase (EC 1.1.1.3)
  genes: evm_27.model.AmTr_v1.0_scaffold00002.450
  NAD + L-Homoserine <=> NADH + H+ + L-Aspartate4-semialdehyde
  NADP + L-Homoserine <=> NADPH + H+ + L-Aspartate4-semialdehyde
4-hydroxy-tetrahydrodipicolinate synthase (EC 4.3.3.7)
  genes: evm_27.model.AmTr_v1.0_scaffold00029.446
  Pyruvate + L-Aspartate4-semialdehyde => 2 H2O + H+ + Dihydrodipicolinate
4-hydroxy-tetrahydrodipicolinate reductase (EC 1.17.1.8)
  genes: evm_27.model.AmTr_v1.0_scaffold00066.89, evm_27.model.AmTr_v1.0_scaffold00069.85
  NADP + tetrahydrodipicolinate <=> NADPH + H+ + Dihydrodipicolinate
  NAD + tetrahydrodipicolinate <=> NADH + H+ + Dihydrodipicolinate
Diaminopimelate epimerase (EC 5.1.1.7)
  genes: evm_27.model.AmTr_v1.0_scaffold00145.35
  LL-2,6-Diaminopimelate <=> meso-2,6-Diaminopimelate
Diaminopimelate decarboxylase (EC 4.1.1.20)
  genes: evm_27.model.AmTr_v1.0_scaffold00014.46
  H+ + meso-2,6-Diaminopimelate => CO2 + L-Lysine
L,L-diaminopimelate aminotransferase (EC 2.6.1.83)
  genes: evm_27.model.AmTr_v1.0_scaffold00057.187, evm_27.model.AmTr_v1.0_scaffold00010.239
  2-Oxoglutarate + LL-2,6-Diaminopimelate => H2O + L-Glutamate + H+ + tetrahydrodipicolinate

Class: Amino acids

MetaCyc pathways covered: L-threonine biosynthesis; L-homoserine biosynthesis; L-lysine biosynthesis VI